Organism: Xenorhabdus kozodoii. Proteins placed by automatic annotation (unreviewed entries).

Member: glycerol-3-phosphate dehydrogenase [NAD(P)(+)] (EC 1.1.1.94); glycerol-3-phosphate dehydrogenase (NAD(+)) (EC 1.1.1.8). Genes: gpsA (Xkoz_02297, A0A2D0LAQ1)
  sn-glycerol 3-phosphate + NAD(+) = dihydroxyacetone phosphate + NADH + H(+) [RHEA:11092]
  sn-glycerol 3-phosphate + NADP(+) = dihydroxyacetone phosphate + NADPH + H(+) [RHEA:11096]

Pathway: glycerophospholipid metabolism (membrane lipid metabolism) in Xenorhabdus kozodoii.
